Dimethylallyl diphosphate biosynthesis in Pseudodesulfovibrio mercurii

Class: Isoprenoid biosynthesis. Proteins placed by automatic annotation (unreviewed entries).

Sub-pathway: dimethylallyl diphosphate from (2E)-4-hydroxy-3-methylbutenyl diphosphate
Step 1 of 1: 4-hydroxy-3-methylbut-2-enyl diphosphate reductase (EC 1.17.7.4). Genes: ispH (DND132_3022, F0JJX6)
  dimethylallyl diphosphate + 2 oxidized [2Fe-2S]-[ferredoxin] + H2O = (2E)-4-hydroxy-3-methylbut-2-enyl diphosphate + 2 reduced [2Fe-2S]-[ferredoxin] + 2 H(+) [RHEA:24825]
  isopentenyl diphosphate + 2 oxidized [2Fe-2S]-[ferredoxin] + H2O = (2E)-4-hydroxy-3-methylbut-2-enyl diphosphate + 2 reduced [2Fe-2S]-[ferredoxin] + 2 H(+) [RHEA:24488]
